One subsystem of Path2Models BMID000000142642, a genome-scale metabolic model of Methylocystis sp. (strain SC2): 15 reactions and 12 genes.
The model assigns no subsystems; reactions are grouped by the KEGG pathway of their KEGG reaction, so a group may be only a fragment of its pathway. Arrows are two-way because the pipeline did not curate directions.

reaction | equation | compartment | EC | gene rule | PMID
L-aspartate:oxygen oxidoreductase | H(+) + hydrogen peroxide + Iminoaspartate ⇌ dioxygen + L-aspartate(1-) | intracellular | 1.4.3.16 | BN69_0371 | -
L-aspartate:NADP+ oxidoreductase (deaminating) | H(+) + H(+) + Iminoaspartate + NADPH ⇌ L-aspartate(1-) + NADP(+) | intracellular | 1.4.1.21 | BN69_0371 | -
L-aspartate:NAD+ oxidoreductase (deaminating) | H(+) + H(+) + NADH(2-) + Iminoaspartate ⇌ L-aspartate(1-) + NAD(+) | intracellular | 1.4.1.21 | BN69_0371 | -
Deamido-NAD+:L-glutamine amido-ligase (AMP-forming) | H2O + ATP + deamido-NAD(2-) + L-glutamine zwitterion ⇌ H(+) + diphosphate(3-) + AMP + NAD(+) + L-glutamate | intracellular | 6.3.1.5, 6.3.5.1 | BN69_0461 | -
ATP:nicotinamide-nucleotide adenylyltransferase | H(+) + ATP + beta-nicotinamide D-ribonucleotide ⇌ diphosphate(3-) + NAD(+) | intracellular | 2.7.7.1, 2.7.7.18 | BN69_3402 | -
ATP:NAD+ 2'-phosphotransferase | H(+) + NADP(+) + ADP ⇌ ATP + NAD(+) | intracellular | 2.7.1.23 | BN69_0625 or BN69_1331 or BN69_1332 or BN69_1333 | -
NADPH:NAD+ oxidoreductase | NADPH + NAD(+) ⇌ NADH(2-) + NADP(+) | intracellular | 1.6.1.1, 1.6.1.2 | BN69_1331 or BN69_1332 or BN69_1333 or BN69_0625 | -
deamido-NAD+:ammonia ligase (AMP-forming) | H(+) + diphosphate(3-) + AMP + NAD(+) ⇌ NH4(+) + ATP + deamido-NAD(2-) | intracellular | 6.3.1.5, 6.3.5.1 | BN69_0461 | -
ATP:nicotinamide-nucleotide adenylyltransferase | H(+) + nicotinate beta-D-ribonucleotide + ATP ⇌ diphosphate(3-) + deamido-NAD(2-) | intracellular | 2.7.7.1, 2.7.7.18 | BN69_3402 | -
Nicotinate-nucleotide:pyrophosphate phosphoribosyltransferase (carboxylating) | 2 H(+) + 5-phosphoribosyl diphosphate + quinolinate(2-) ⇌ diphosphate(3-) + CO(2) + nicotinate beta-D-ribonucleotide | intracellular | 2.4.2.19 | BN69_0372 | -
Nicotinate D-ribonucleotide phosphohydrolase | nicotinate beta-D-ribonucleotide + H2O ⇌ beta-D-ribosylnicotinate + phosphate | intracellular | 3.1.3.5 | BN69_0069 | -
Nicotinate D-ribonucleotide:diphosphate phosphoribosyltransferase | H(+) + nicotinate + 5-phosphoribosyl diphosphate ⇌ diphosphate(3-) + nicotinate beta-D-ribonucleotide | intracellular | 2.4.2.11 | BN69_0422 | -
Nicotinamide amidohydrolase | H2O + nicotinamide ⇌ NH4(+) + nicotinate | intracellular | 3.5.1.19 | BN69_0421 | -
glycerone phosphate:iminosuccinate alkyltransferase (cyclizing) | Iminoaspartate + glycerone phosphate ⇌ 2 H2O + quinolinate(2-) + phosphate | intracellular | 2.5.1.72 | BN69_0369 | -
Nicotinamide ribonucleotide phosphohydrolase | H2O + beta-nicotinamide D-ribonucleotide ⇌ beta-nicotinamide D-riboside + phosphate | intracellular | 3.1.3.5 | BN69_0069 | -

Genes: BN69_0371, BN69_0369, BN69_0372, BN69_0069, BN69_3402, BN69_0461, BN69_0422, BN69_0421, BN69_0625, BN69_1331, BN69_1332, BN69_1333

Subsystem: Nicotinate and nicotinamide metabolism